Pathway: Selenocompound metabolism - Rissa tridactyla (black-legged kittiwake)
KEGG pathway rtd00450
Organism: Rissa tridactyla (black-legged kittiwake) (Eukaryotes > Animals > Birds > other Neoaves)
Derived from the reference map by orthology, which does not show that the pathway is active here.
Class: Metabolism > Metabolism of other amino acids

Reactions
- L-Selenocysteine => L-Alanine + Hydrogen selenide. L-Selenocysteine + Reduced acceptor <=> Hydrogen selenide + L-Alanine + Acceptor (R03599, EC 4.4.1.16). Catalysed by selenocysteine lyase: SCLY (128911173).
- Hydrogen selenide => Selenophosphoric acid. ATP + Hydrogen selenide + H2O <=> AMP + Selenophosphoric acid + Orthophosphate (R03595, EC 2.7.9.3). Catalysed by selenide, water dikinase: SEPHS1 (128905182).
- O-Phosphoseryl-tRNA(Sec) + Selenophosphoric acid => L-Selenocysteinyl-tRNA(Sec). O-Phosphoseryl-tRNA(Sec) + Selenophosphoric acid + H2O <=> L-Selenocysteinyl-tRNA(Sec) + 2 Orthophosphate (R08224, EC 2.9.1.2). Catalysed by O-phospho-L-seryl-tRNASec:L-selenocysteinyl-tRNA synthase: SEPSECS (128910582).
- Selenate => Adenylyl selenate. ATP + Selenate <=> Diphosphate + Adenylyl selenate (R04929, EC 2.7.7.4). Catalysed by 3'-phosphoadenosine 5'-phosphosulfate synthase: PAPSS1 (128910287), PAPSS2 (128910769).
- Se-Methyl-L-selenocysteine => Methaneselenol. Se-Methyl-L-selenocysteine + H2O <=> Pyruvate + Ammonia + Methaneselenol (R09366, EC 4.4.1.1, 4.4.1.13). Catalysed by kynurenine---oxoglutarate transaminase / cysteine-S-conjugate beta-lyase / glutamine---phenylpyruvate transaminase: KYAT3 (128913649), KYAT1 (128917383); cystathionine gamma-lyase: CTH (128913871).
- Se-Methyl-L-selenocysteine => Methylselenopyruvate. Se-Methyl-L-selenocysteine + 4-Methylthio-2-oxobutanoic acid <=> Methylselenopyruvate + L-Methionine (R09373, EC 2.6.1.-). Catalysed by kynurenine---oxoglutarate transaminase / cysteine-S-conjugate beta-lyase / glutamine---phenylpyruvate transaminase: KYAT3, KYAT1.
- L-Selenocystathionine => Selenohomocysteine. L-Selenocystathionine + H2O <=> Selenohomocysteine + Ammonia + Pyruvate (R04941, EC 4.4.1.13). Catalysed by kynurenine---oxoglutarate transaminase / cysteine-S-conjugate beta-lyase / glutamine---phenylpyruvate transaminase: KYAT3, KYAT1.
- Selenohomocysteine => L-Selenomethionine. Selenohomocysteine + 5-Methyltetrahydropteroyltri-L-glutamate <=> L-Selenomethionine + Tetrahydropteroyltri-L-glutamate (R09365, EC 2.1.1.13). Catalysed by 5-methyltetrahydrofolate--homocysteine methyltransferase: MTR (128906980).
- L-Selenomethionine => Methaneselenol. L-Selenomethionine + H2O <=> Methaneselenol + Ammonia + 2-Oxobutanoate (R04770, EC 4.4.1.1). Catalysed by cystathionine gamma-lyase: CTH.
- L-Selenomethionine => Selenomethionyl-tRNA(Met). ATP + L-Selenomethionine + tRNA(Met) <=> AMP + Diphosphate + Selenomethionyl-tRNA(Met) (R04773, EC 6.1.1.10). Catalysed by methionyl-tRNA synthetase: MARS2 (128915016).
- Selenite => Hydrogen selenide. Hydrogen selenide + 3 NADP+ + 3 H2O <=> Selenite + 3 NADPH + 5 H+ (R03596, EC 1.8.1.9). Catalysed by thioredoxin reductase (NADPH): TXNRD3 (128915635), TXNRD2 (128917026), TXNRD1 (128918271).
- L-Seryl-tRNA(Sec) => O-Phosphoseryl-tRNA(Sec). L-Seryl-tRNA(Sec) + ATP <=> O-Phosphoseryl-tRNA(Sec) + ADP (R08223, EC 2.7.1.164). Catalysed by O-phosphoseryl-tRNA(Sec) kinase: PSTK (128911701).
- Methylselenic acid => Methaneselenol. 2 NADPH + 2 H+ + Methylselenic acid <=> 2 NADP+ + 2 H2O + Methaneselenol (R09372, EC 1.8.1.9). Catalysed by thioredoxin reductase (NADPH): TXNRD3, TXNRD2, TXNRD1.
